Organism: Tamlana carrageenivorans UJ94, genome GCF_002893765.1 (Bacteroidota); 7 of 12 orthologous groups of one pathway present.

- RlmF, 23S rRNA A1618 N6-methylase RlmF (COG3129; EC 2.1.1.181): C1A40_RS13500 (WP_102996349.1, 286 aa)
  adenosine(1618) in 23S rRNA + S-adenosyl-L-methionine = N(6)-methyladenosine(1618) in 23S rRNA + S-adenosyl-L-homocysteine + H(+)
- RlmH, 23S rRNA pseudoU1915 N3-methylase RlmH (COG1576; EC 2.1.1.177): C1A40_RS17655 (WP_102997027.1, 157 aa)
  pseudouridine(1915) in 23S rRNA + S-adenosyl-L-methionine = N(3)-methylpseudouridine(1915) in 23S rRNA + S-adenosyl-L-homocysteine + H(+)
- RlmK, 23S rRNA G2069 N7-methylase RlmK or C1962 C5-methylase RlmI (COG1092; EC 2.1.1.264): C1A40_RS16900 (WP_102997253.1, 409 aa)
  guanosine(2069) in 23S rRNA + S-adenosyl-L-methionine = N(2)-methylguanosine(2069) in 23S rRNA + S-adenosyl-L-homocysteine + H(+)
- RlmL, 23S rRNA G2445 N2-methylase RlmL (COG0116; EC 2.1.1.173): C1A40_RS14065 (WP_102996450.1, 385 aa)
  guanosine(2445) in 23S rRNA + S-adenosyl-L-methionine = N(2)-methylguanosine(2445) in 23S rRNA + S-adenosyl-L-homocysteine + H(+)
- RlmN, 23S rRNA A2503 and tRNA A37 adenine C2-methylase RlmN (COG0820; EC 2.1.1.192): C1A40_RS09855 (WP_102995758.1, 346 aa)
  (1) adenosine(2503) in 23S rRNA + 2 reduced [2Fe-2S]-[ferredoxin] + 2 S-adenosyl-L-methionine = 2-methyladenosine(2503) in 23S rRNA + 5'-deoxyadenosine + L-methionine + 2 oxidized [2Fe-2S]-[ferredoxin] + S-adenosyl-L-homocysteine. (2) adenosine(37) in tRNA + 2 reduced [2Fe-2S]-[ferredoxin] + 2 S-adenosyl-L-methionine = 2-methyladenosine(37) in tRNA + 5'-deoxyadenosine + L-methionine + 2 oxidized [2Fe-2S]-[ferredoxin] + S-adenosyl-L-homocysteine
- RlhA, 23S rRNA C2501 and tRNA U34 5'-hydroxylation protein RlhA/YrrN/YrrO (COG0826): C1A40_RS07155 (WP_102995309.1, 414 aa)
- RluA, 23S rRNA- or tRNA-specific pseudouridine synthase RluA (COG0564; EC 5.4.99.28;EC 5.4.99.29): C1A40_RS10270 (WP_102995821.1, 344 aa), C1A40_RS13340 (WP_102996320.1, 234 aa)
  uridine(32) in tRNA = pseudouridine(32) in tRNA; uridine(746) in 23S rRNA = pseudouridine(746) in 23S rRNA
Not found in this genome: RlmE (COG0293), RlmJ (COG2961), RlmM (COG2933), MrnC (COG1939), YhaM (COG3481)

Pathway or system: 23S rRNA modification.
